Organism: Tribolium castaneum. Proteins placed by automatic annotation (unreviewed entries).

Other members. Genes: AUGUSTUS-3.0.2_11119 (TcasGA2_TC011119, D6X471)

Pathway: L-kynurenine degradation (amino-acid degradation) in Tribolium castaneum.
